Phenylalanine, tyrosine and tryptophan biosynthesis in Haloferax mediterranei ATCC 33500
Subsystem of KBase model GCF_000306765.2, a genome-scale metabolic model of Haloferax mediterranei ATCC 33500. It holds 19 reactions and 17 genes.
The model file names no subsystems; reactions are grouped by the subsystem or pathway that their identifiers have in BiGG, VMH, KEGG or MetaCyc, so a group may be only a fragment of its pathway.

- ATP + Shikimate <=> ADP + H+ + 3-phosphoshikimate in the cytosol. ATP:shikimate 3-phosphotransferase (EC 2.7.1.71), encoded by HFX_RS06850.
- Phosphoenolpyruvate + 3-phosphoshikimate <=> Phosphate + 5-O--1-Carboxyvinyl-3-phosphoshikimate in the cytosol. Phosphoenolpyruvate:3-phosphoshikimate 5-O-(1-carboxyvinyl)-transferase (EC 2.5.1.19), encoded by aroA.
- 5-O--1-Carboxyvinyl-3-phosphoshikimate => Phosphate + Chorismate in the cytosol. 5-O-(1-Carboxyvinyl)-3-phosphoshikimate phosphate-lyase (chorismate-forming) (EC 4.2.3.5), encoded by aroC.
- L-Glutamine + Chorismate => Pyruvate + L-Glutamate + H+ + Anthranilate in the cytosol. Chorismate pyruvate-lyase (amino-accepting) (EC 4.1.3.27), encoded by trpE and trpG.
- Anthranilate + PRPP => PPi + H+ + N-5-phosphoribosyl-anthranilate in the cytosol. N-(5-Phospho-D-ribosyl)anthranilate:pyrophosphate phosphoribosyl-transferase (EC 2.4.2.18), encoded by trpD.
- N-5-phosphoribosyl-anthranilate <=> 1-(2-carboxyphenylamino)-1-deoxyribulose 5-phosphate in the cytosol. N-(5-Phospho-beta-D-ribosyl)anthranilate ketol-isomerase (EC 5.3.1.24), encoded by HFX_RS11195.
- H+ + 1-(2-carboxyphenylamino)-1-deoxyribulose 5-phosphate => H2O + CO2 + Indoleglycerol phosphate in the cytosol. 1-(2-Carboxyphenylamino)-1-deoxy-D-ribulose-5-phosphate carboxy-lyase(cyclizing) (EC 4.1.1.48), encoded by trpC.
- Indoleglycerol phosphate <=> Glyceraldehyde3-phosphate + indol in the cytosol. (1S,2R)-1-C-(indol-3-yl)glycerol 3-phosphate D-glyceraldehyde-3-phosphate-lyase (EC 4.1.2.8, 4.2.1.20), encoded by trpA and trpB and trpB and HFX_RS18930.
- L-Serine + indol => H2O + L-Tryptophan in the cytosol. L-serine hydro-lyase (adding indole; L-tryptophan-forming) (EC 4.2.1.122, 4.2.1.20), encoded by trpA and trpB and trpB and HFX_RS18930.
- NH3 + Chorismate => H2O + Pyruvate + H+ + Anthranilate in the cytosol. chorismate pyruvate-lyase (amino-accepting; anthranilate-forming) (EC 4.1.3.27), encoded by trpE and trpG.
- Chorismate => Prephenate in the cytosol. Chorismate pyruvatemutase (EC 5.4.99.5), no gene assigned.
- NAD + Prephenate => NADH + CO2 + p-hydroxyphenylpyruvate in the cytosol. Prephenate:NAD+ oxidoreductase(decarboxylating) (EC 1.3.1.12), encoded by HFX_RS06750.
- NADP + Prephenate => NADPH + CO2 + p-hydroxyphenylpyruvate in the cytosol. Prephenate:NADP+ oxidoreductase(decarboxylating) (EC 1.3.1.13), encoded by HFX_RS06750.
- H+ + Prephenate => H2O + CO2 + Phenylpyruvate in the cytosol. prephenate hydro-lyase (decarboxylating; phenylpyruvate-forming) (EC 4.2.1.51, 4.2.1.91), encoded by pheA.
- Oxaloacetate + Pretyrosine <=> L-Aspartate + Prephenate in the cytosol. L-arogenate:2-oxoglutarate aminotransferase (EC 2.6.1.57, 2.6.1.78), encoded by hisC.
- NADP + Shikimate <=> NADPH + H+ + 3-Dehydroshikimate in the cytosol. Shikimate:NADP+ 3-oxidoreductase (EC 1.1.1.25, 1.1.1.282), encoded by HFX_RS03260.
- H2O + Phosphoenolpyruvate + D-Erythrose4-phosphate => Phosphate + DAHP in the cytosol. Phosphoenolpyruvate:D-erythrose-4-phosphate C-(1-carboxyvinyl)transferase (phosphate hydrolysing, 2-carboxy-2-oxoethyl-forming) (EC 2.5.1.54, 4.1.2.15), no gene assigned.
- DAHP => Phosphate + 5-Dehydroquinate in the cytosol. 2-Dehydro-3-deoxy-D-arabino-heptonate 7-phosphate phosphate-lyase (cyclyzing) (EC 4.2.3.4), encoded by HFX_RS03660.
- 5-Dehydroquinate => H2O + 3-Dehydroshikimate in the cytosol. 3-Dehydroquinate hydro-lyase (EC 4.2.1.10), encoded by HFX_RS03670.

Genes: trpA, trpB, HFX_RS18930, HFX_RS06850, HFX_RS06750, HFX_RS03660, trpE, trpG, HFX_RS03260, pheA, aroC, hisC, HFX_RS11195, trpD, aroA, HFX_RS03670, trpC